Pentose phosphate pathway in Actinacidiphila glaucinigra

Class: Carbohydrate degradation. Proteins placed by automatic annotation (unreviewed entries).

Sub-pathway: D-glyceraldehyde 3-phosphate and beta-D-fructose 6-phosphate from D-ribose 5-phosphate and D-xylulose 5-phosphate (non-oxidative stage)
Step 2 of 3: transaldolase (EC 2.2.1.2). Genes: tal (SAMN05216252_101655, A0A238ZYC3), tal (SAMN05216252_1052, A0A239DIW2)
  D-sedoheptulose 7-phosphate + D-glyceraldehyde 3-phosphate = D-erythrose 4-phosphate + beta-D-fructose 6-phosphate [RHEA:17053]

Sub-pathway: D-ribulose 5-phosphate from D-glucose 6-phosphate (oxidative stage)
Step 1 of 3: glucose-6-phosphate dehydrogenase (NADP(+)) (EC 1.1.1.49); glucose-6-phosphate dehydrogenase [NAD(P)(+)] (EC 1.1.1.363). Genes: zwf (SAMN05216252_101654, A0A239A082), zwf (SAMN05216252_107290, A0A239G9E4), zwf (SAMN05216252_116116, A0A239KSZ9), zwf (SAMN05216252_121114, A0A239LVL7)
  D-glucose 6-phosphate + NADP(+) = 6-phospho-D-glucono-1,5-lactone + NADPH + H(+) [RHEA:15841]
Step 2 of 3: 6-phosphogluconolactonase (EC 3.1.1.31). Genes: pgl (SAMN05216252_101652, A0A238ZXU8)
  6-phospho-D-glucono-1,5-lactone + H2O = 6-phospho-D-gluconate + H(+) [RHEA:12556]
Step 3 of 3: phosphogluconate dehydrogenase (NADP(+)-dependent, decarboxylating) (EC 1.1.1.44). Genes: SAMN05216252_107261 (A0A239G779)
  6-phospho-D-gluconate + NADP(+) = D-ribulose 5-phosphate + CO2 + NADPH [RHEA:10116]

Not placed at a step:
Other members. Genes: SAMN05216252_1051 (A0A239DJU3)
